sucrose biosynthesis II

Organism: Prunus avium
Source: SweetcherryCyc enzyme list, placed on PMN pathways by enzyme name (computationally predicted pathway/genome database)

Steps:
1. a plant soluble heteroglycan + maltose <=> a plant soluble heteroglycan + D-glucopyranose (EC 2.4.1.25; RXN-14354)
   no enzyme is linked to this step in the database
2. D-glucopyranose + ATP => D-glucopyranose 6-phosphate + ADP + H+ (EC 2.7.1.1, 2.7.1.2; GLUCOKIN-RXN)
   enzyme: hexokinase, encoded by PAV_SC0000764.1_G430.1.MK, PAV_SC0001364.1_G170.1.MK, PAV_SC0000212.1_G990.1.MK, PAV_SC0000376.1_G050.1.MK, PAV_SC0000015.1_G280.1.MK
   enzyme: glucokinase, encoded by PAV_SC0001781.1_G120.1.MK
3. D-glucopyranose 6-phosphate <=> α-D-glucopyranose 1-phosphate (EC 5.4.2.2; PHOSPHOGLUCMUT-RXN)
   enzyme: phosphoglucomutase, encoded by PAV_SC0000084.1_G410.1.MK, PAV_SC0000893.1_G010.1.MK, PAV_SC0001405.1_G260.1.MK, PAV_SC0000221.1_G250.1.MK
4. a plant soluble heteroglycan + phosphate => a plant soluble heteroglycan + α-D-glucopyranose 1-phosphate (EC 2.4.1.1; RXN-14353)
   no enzyme is linked to this step in the database
   follows step 1
5. α-D-glucopyranose 1-phosphate + UTP + H+ <=> UDP-α-D-glucose + diphosphate (EC 2.7.7.64, 2.7.7.9; GLUC1PURIDYLTRANS-RXN)
   no enzyme is linked to this step in the database
   follows step 3
6. α-D-glucose 6-phosphate <=> β-D-fructofuranose 6-phosphate (EC 5.3.1.9; PGLUCISOM-RXN)
   enzyme: glucose-6-phosphate isomerase, encoded by PAV_SC0000078.1_G020.1.MK, PAV_SC0001196.1_G060.1.BR, PAV_SC0001275.1_G700.1.BR, PAV_SC0000257.1_G920.1.MK, PAV_SC0000009.1_G170.1.BR, PAV_SC0000624.1_G1830.1.BR
   follows step 2
7. UDP-α-D-glucose + β-D-fructofuranose 6-phosphate => sucrose 6F-phosphate + UDP + H+ (EC 2.4.1.14; SUCROSE-PHOSPHATE-SYNTHASE-RXN)
   enzyme: sucrose phosphate synthase, encoded by PAV_SC0006188.1_G050.1.MK, PAV_SC0005193.1_G020.1.MK, PAV_SC0012118.1_G010.1.MK, PAV_SC0001015.1_G350.1.MK, PAV_SC0000311.1_G960.1.MK, PAV_CO4032279.1_G010.1.BR, PAV_SC0000500.1_G060.1.MK, PAV_SC0002669.1_G010.1.BR
   follows step 5
8. sucrose 6F-phosphate + H2O => sucrose + phosphate (EC 3.1.3.24; SUCROSE-PHOSPHATASE-RXN)
   enzyme: sucrose phosphate phosphatase, encoded by PAV_SC0000004.1_G060.1.MK, PAV_SC0000600.1_G380.1.MK

Genes (26): PAV_SC0000764.1_G430.1.MK, PAV_SC0001364.1_G170.1.MK, PAV_SC0000212.1_G990.1.MK, PAV_SC0001781.1_G120.1.MK, HKL1, PAV_SC0000015.1_G280.1.MK, PAV_SC0000084.1_G410.1.MK, PAV_SC0000893.1_G010.1.MK, PGM, PAV_SC0000221.1_G250.1.MK, PAV_SC0000078.1_G020.1.MK, PAV_SC0001196.1_G060.1.BR, PAV_SC0001275.1_G700.1.BR, PGI1, PAV_SC0000009.1_G170.1.BR, PAV_SC0000624.1_G1830.1.BR, PAV_SC0006188.1_G050.1.MK, PAV_SC0005193.1_G020.1.MK, PAV_SC0012118.1_G010.1.MK, PAV_SC0001015.1_G350.1.MK, PAV_SC0000311.1_G960.1.MK, PAV_CO4032279.1_G010.1.BR, ATSPS4F, PAV_SC0002669.1_G010.1.BR, PAV_SC0000004.1_G060.1.MK, PAV_SC0000600.1_G380.1.MK

Identifier: PWY-7238
Synonyms: sucrose biosynthesis II (from starch degradation intermediates); sucrose biosynthesis II (plant cytosol)
Pathway class: Sucrose Biosynthesis
Linked pathways: maltose -> TRANS-RXN-239 -> starch degradation II; D-glucopyranose -> starch degradation II -> glucose [in] => glucose [out]
Expected taxonomic range: Viridiplantae
Evidence in the reference record: experimental
References: PMID 16661543, 17080591, 20696445, 14996213, 23393426, 16640603, 16980562

Summary (from the reference record of this pathway):
General Background Sucrose is an important disaccharide in plants and plays a major role in moving carbon through the plant via the phloem from "source" tissues such as photosynthesizing leaves to "sink" tissues such as roots [PMID 23393426]. In the light, triose phosphate, the product of photosynthetic carbon fixation, is transported from the chloroplast into the cytoplasm where it is transformed to hexose phosphate by enzymes of the gluconeogenesis pathway. These hexoses are then used in sucrose biosynthesis. However, as shown in this pathway, sucrose is also produced from the degradation of starch reserves using maltose and β-D-glucopyranose exported from the chloroplast [PMID 23393426]. About This Pathway During starch breakdown in the chloroplast, maltose and β-D-glucopyranose are liberated through a cascade of different enzymatic reactions. maltose can then be transported to the cytosol via MEX1 while β-D-glucopyranose can be transported by pGlcT. In the cytosol, the maltose is used by DPE2 to attach glucosyl units to the poorly defined class of compounds referred to as Soluble HeteroGlycans (SHG). This liberates one glucose directly, but PHS2 can also liberate the deposited glucose from SHG in the form of α-D-glucopyranose 1-phosphate [PMID 16980562, 23393426, 16640603]. This can then be used in a series of reactions shared with the other sucrose biosynthesis pathway. Namely, α-D-glucopyranose 1-phosphate can be converted to UDP-α-D-glucose and then sucrose via a sucrose 6F-phosphate intermediate. Meanwhile, the β-D-glucopyranose derived from starch degradation can be converted to β-D-glucose 6-phosphate vias the activity of cytosolic hexokinase. This product can also then be funneled toward the production of α-D-glucopyranose 1-phosphate via the activity of a phosphoglucomutase. There is another enzyme that can form sucrose - EC 2.4.1.13, sucrose synthase. However, the name of this latter enzyme is misleading, since it has been shown that under most physiological conditions it catalyzes a sucrose cleavage reaction, and is thus involved in sucrose degradation (see sucrose degradation II (sucrose synthase)).
